Organism: Herbaspirillum seropedicae SmR1. Proteins placed by automatic annotation (unreviewed entries).

Sub-pathway: L-tryptophan from chorismate
Step 1 of 5: anthranilate synthase (EC 4.1.3.27). Genes: trpE (Hsero_3893, D8IS23)
  chorismate + L-glutamine = anthranilate + pyruvate + L-glutamate + H(+) [RHEA:21732]
Step 2 of 5: anthranilate phosphoribosyltransferase (EC 2.4.2.18). Genes: trpD (Hsero_3895, D8IS25)
  N-(5-phospho-beta-D-ribosyl)anthranilate + diphosphate = 5-phospho-alpha-D-ribose 1-diphosphate + anthranilate [RHEA:11768]
Step 3 of 5: phosphoribosylanthranilate isomerase (EC 5.3.1.24). Genes: trpF (Hsero_3293, D8J1Z1)
  N-(5-phospho-beta-D-ribosyl)anthranilate = 1-(2-carboxyphenylamino)-1-deoxy-D-ribulose 5-phosphate [RHEA:21540]
Step 4 of 5: indole-3-glycerol-phosphate synthase (EC 4.1.1.48). Genes: trpC (Hsero_3896, D8IS26)
  1-(2-carboxyphenylamino)-1-deoxy-D-ribulose 5-phosphate + H(+) = (1S,2R)-1-C-(indol-3-yl)glycerol 3-phosphate + CO2 + H2O [RHEA:23476]
Step 5 of 5: tryptophan synthase (EC 4.2.1.20). Genes: trpA (Hsero_3291, D8J1Y9), trpB (Hsero_3292, D8J1Z0)
  (1S,2R)-1-C-(indol-3-yl)glycerol 3-phosphate + L-serine = D-glyceraldehyde 3-phosphate + L-tryptophan + H2O [RHEA:10532]

Pathway: L-tryptophan biosynthesis (amino-acid biosynthesis) in Herbaspirillum seropedicae SmR1.
